Target: Marcksl1
Organism: Mus musculus (translated from human by orthology)
Evidence: text mining, prediction, high-throughput screens or automatic expansion of pathway diagrams; not curated as such by hand
Identifier: P28667
Protein name: MARCKS-related protein

Text-mined or predicted regulation:
E2f4 (Transcription factor E2F4) regulates transcription of Marcksl1 [HTRIdb, PAZAR, DoRothEA confidence D; PMID 17531812, 21247883]
Transcription factors without a cited paper, each regulates transcription of Marcksl1: Cebpa, Ctcf, Egr1, Esr1, Ets1, Hnf4a, Mitf, Spi1, Tfap2c [PAZAR, DoRothEA confidence D]; Ebf1 [ENCODE-proximal]; Sox9 [ARACNe-GTEx, ReMap, DoRothEA confidence C]